EMBL GEMs Methylobacter tundripaludum SV96: Citric Acid Cycle
Organism: Methylobacter tundripaludum SV96
10 reactions and 19 genes.
The model file names no subsystems; reactions are grouped by the subsystem or pathway that their identifiers have in BiGG, VMH, KEGG or MetaCyc, so a group may be only a fragment of its pathway.

1. Oxoglutarate dehydrogenase (dihydrolipoamide S-succinyltransferase) (AKGDb), EC 2.3.1.61
   CoA + S Succinyldihydrolipoamide => Succinyl-CoA + Dihydrolipoamide  (cytosol)
   Genes: WP_006890175.1

2. Succinyl-CoA synthetase (ADP-forming) (SUCOAS), EC 6.2.1.5
   ATP + CoA + Succinate <=> ADP + Phosphate + Succinyl-CoA  (cytosol)
   Genes: (WP_006890569.1 and WP_006890570.1) or (WP_006890570.1 and WP_006891008.1) or (WP_006891007.1 and WP_006891008.1)

3. Fumarase (FUM), EC 4.2.1.2
   Fumarate + H2O <=> L-Malate  (cytosol)
   Genes: WP_006889839.1 or WP_006894072.1

4. Malate dehydrogenase (MDH), EC 1.1.1.37
   L-Malate + NAD+ <=> H+ + NADH + Oxaloacetate  (cytosol)
   Genes: WP_006889990.1 or WP_006890093.1 or WP_006890585.1

5. Citrate synthase (CS), EC 2.3.3.3
   Acetyl-CoA + H2O + Oxaloacetate => Citrate + CoA + H+  (cytosol)
   Genes: WP_006891901.1 or WP_006892608.1

6. Aconitase (ACONT), EC 4.2.1.3
   Citrate <=> Isocitrate  (cytosol)
   Genes: WP_006892299.1 or WP_085983738.1

7. Aconitase (half-reaction B, Isocitrate hydro-lyase) (ACONTb), EC 4.2.1.3
   Cis-Aconitate + H2O <=> Isocitrate  (cytosol)
   Genes: WP_006889499.1 or WP_006892299.1 or WP_085983738.1

8. Isocitrate dehydrogenase (NADP) (ICDHyr), EC 1.1.1.42
   Isocitrate + NADP+ <=> 2-Oxoglutarate + CO2 + NADPH  (cytosol)
   Genes: WP_006892297.1

9. 2-Oxogluterate dehydrogenase (AKGDH), EC 2.3.1.61
   2-Oxoglutarate + CoA + NAD+ => CO2 + NADH + Succinyl-CoA  (cytosol)
   Genes: (WP_006889816.1 and WP_006890175.1 and WP_006890176.1) or (WP_006890174.1 and WP_006890175.1 and WP_006890176.1)

10. Aconitase (half-reaction A, Citrate hydro-lyase) (ACONTa), EC 4.2.1.3
   Citrate <=> Cis-Aconitate + H2O  (cytosol)
   Genes: WP_006889499.1 or WP_006892299.1 or WP_085983738.1